# Vitamin B6 metabolism - Quillaja saponaria (soapbark tree)
KEGG pathway qsa00750
Organism: Quillaja saponaria (soapbark tree) (Eukaryotes > Plants > Eudicots > Quillaja family)
Genes are placed on KEGG's reference pathway by orthology. The organism may not use every step.
Class: Metabolism > Metabolism of cofactors and vitamins

Reactions:
- 2-Oxo-3-hydroxy-4-phosphobutanoate <=> O-Phospho-4-hydroxy-L-threonine. O-Phospho-4-hydroxy-L-threonine + 2-Oxoglutarate <=> 2-Oxo-3-hydroxy-4-phosphobutanoate + L-Glutamate (R05085, EC 2.6.1.52). Catalysed by phosphoserine aminotransferase: O6P43_024947, O6P43_033529.
- Pyridoxine phosphate => Pyridoxal phosphate. Pyridoxine phosphate + Oxygen <=> Hydrogen peroxide + Pyridoxal phosphate (R00278, EC 1.4.3.5). Catalysed by pyridoxamine 5'-phosphate oxidase: O6P43_017807, O6P43_017819; pyridoxal 5'-phosphate synthase / NAD(P)H-hydrate epimerase: O6P43_019589, O6P43_015360.
- D-Ribose 5-phosphate + D-Glyceraldehyde 3-phosphate + L-Glutamine => Pyridoxal phosphate. D-Ribose 5-phosphate + D-Glyceraldehyde 3-phosphate + L-Glutamine <=> Pyridoxal phosphate + L-Glutamate + 3 H2O + Orthophosphate (R10089, EC 4.3.3.6). Catalysed by pyridoxal 5'-phosphate synthase pdxS subunit: O6P43_016603, O6P43_026226, O6P43_027774, O6P43_020347, O6P43_014046; pyridoxal 5'-phosphate synthase pdxT subunit: O6P43_000313, O6P43_028358.
- O-Phospho-4-hydroxy-L-threonine => 4-Hydroxy-L-threonine. O-Phospho-4-hydroxy-L-threonine + H2O <=> 4-Hydroxy-L-threonine + Orthophosphate (R05086, EC 4.2.3.1). Catalysed by threonine synthase: O6P43_027581, O6P43_018348, O6P43_002703, O6P43_022446.
- Pyridoxine <=> Pyridoxal. Pyridoxine + NADP+ <=> Pyridoxal + NADPH + H+ (R01708, EC 1.1.1.65). Catalysed by pyridoxine 4-dehydrogenase: O6P43_019985.
- Pyridoxal => Pyridoxal phosphate. ATP + Pyridoxal <=> ADP + Pyridoxal phosphate (R00174, EC 2.7.1.35). Catalysed by pyridoxine kinase: O6P43_020609, O6P43_014320.
- Pyridoxal phosphate => Pyridoxal. Pyridoxal phosphate + H2O <=> Pyridoxal + Orthophosphate (R00173, EC 3.1.3.74). Catalysed by pyridoxal phosphate phosphatase PHOSPHO2: O6P43_007822, O6P43_018284, O6P43_018288, O6P43_027665, O6P43_018313, O6P43_013419.
- Pyridoxine <=> Pyridoxal. Pyridoxine + Oxygen <=> Pyridoxal + Hydrogen peroxide (R01711, EC 1.4.3.5). Catalysed by pyridoxamine 5'-phosphate oxidase: O6P43_017807, O6P43_017819; pyridoxal 5'-phosphate synthase / NAD(P)H-hydrate epimerase: O6P43_019589, O6P43_015360.
- Pyridoxine => Pyridoxine phosphate. ATP + Pyridoxine <=> ADP + Pyridoxine phosphate (R01909, EC 2.7.1.35). Catalysed by pyridoxine kinase: O6P43_020609, O6P43_014320.
- Pyridoxine phosphate => Pyridoxine. Pyridoxine + Orthophosphate <=> Pyridoxine phosphate + H2O (R01911, EC 3.1.3.74). Catalysed by pyridoxal phosphate phosphatase PHOSPHO2: O6P43_007822, O6P43_018284, O6P43_018288, O6P43_027665, O6P43_018313, O6P43_013419.
- Pyridoxamine phosphate => Pyridoxal phosphate. Pyridoxamine phosphate + H2O + Oxygen <=> Pyridoxal phosphate + Ammonia + Hydrogen peroxide (R00277, EC 1.4.3.5). Catalysed by pyridoxamine 5'-phosphate oxidase: O6P43_017807, O6P43_017819; pyridoxal 5'-phosphate synthase / NAD(P)H-hydrate epimerase: O6P43_019589, O6P43_015360.
- Pyridoxamine <=> Pyridoxal. Pyridoxamine + H2O + Oxygen <=> Pyridoxal + Ammonia + Hydrogen peroxide (R01710, EC 1.4.3.5). Catalysed by pyridoxamine 5'-phosphate oxidase: O6P43_017807, O6P43_017819; pyridoxal 5'-phosphate synthase / NAD(P)H-hydrate epimerase: O6P43_019589, O6P43_015360.
- Pyridoxamine => Pyridoxamine phosphate. ATP + Pyridoxamine <=> ADP + Pyridoxamine phosphate (R02493, EC 2.7.1.35). Catalysed by pyridoxine kinase: O6P43_020609, O6P43_014320.
- Pyridoxamine phosphate => Pyridoxamine. Pyridoxamine + Orthophosphate <=> Pyridoxamine phosphate + H2O (R02494, EC 3.1.3.74). Catalysed by pyridoxal phosphate phosphatase PHOSPHO2: O6P43_007822, O6P43_018284, O6P43_018288, O6P43_027665, O6P43_018313, O6P43_013419.

Modules complete in this genome:
- Pyridoxal phosphate biosynthesis, R5P + glyceraldehyde-3P + glutamine => pyridoxal-P (M00916)
